# C-type lectin receptor signaling pathway - Chroicocephalus ridibundus (black-headed gull)
KEGG pathway crid04625
Organism: Chroicocephalus ridibundus (black-headed gull) (Eukaryotes > Animals > Birds > other Neoaves)
Projected from a reference pathway through KEGG orthologs, so not all of it need apply to this organism.
Only part of this genome's gene assignments is listed here.
Class: Organismal Systems > Immune system

## Interactions and regulation (reference wiring, genes placed by orthology)
* Key: -> activation, -| inhibition, => induced expression, =| repressed expression, --- binding, -+- dissociation, ..> indirect effect, -/- lost interaction, ... state change.
* RELA => IL12A/IL12B/134515835 [IL12B]; 134526614 [IL1B]
* 1,3-beta-D-Glucan -> 134525465 [CLEC7A]
* 134525465 [CLEC7A] --- SYK; LSP1
* LSP1 -> HRAS group (HRAS, KRAS, NRAS, MRAS, RRAS2) (phosphorylation, indirect effect)
* HRAS group -> RAF1
* RAF1 -> RELA (phosphorylation)
* SYK -> PLCG2
* SYK --- PTPN11/134524205 [PTPN11]
* SYK -> MAP3K14 (phosphorylation, indirect effect)
* PLCG2 -> D-myo-Inositol 1,4,5-trisphosphate; Diacylglycerol
* D-myo-Inositol 1,4,5-trisphosphate -> ITPR1/ITPR2
* MAP3K14 -> CHUK (phosphorylation)
* CHUK -> NFKB2 (phosphorylation)
* Calcium cation -> CALM3 group (CALM3, CALM2, CALM1, CALML4, 134511103 [CALM])
* CALM3 group -> PPP3CA group (PPP3CA, PPP3CB, PPP3CC, PPP3R1)
* PPP3CA group -> NFATC1/NFATC2/NFATC3 (dephosphorylation)
* 134509462 [PYCARD] -> 134518779 [CASP1]
* NFATC1/NFATC2/NFATC3 => IL10; EGR2/EGR3; PTGS2
* D-Mannose -> 134507948 [CLEC4L_M]
* 134507948 [CLEC4L_M] --- LSP1
* LSP1 --- ARHGEF12
* LSP1 -> SRC (indirect effect)
* ARHGEF12 -> HRAS group; RHOA
* RHOA -> PAK1 (indirect effect)
* PAK1 -> RAF1 (phosphorylation)
* RAF1 --- KSR1; PLK3
* RELA --- NFKB1
* SRC -> RAF1 (phosphorylation)
* FCER1G --- SYK
* SYK -> CARD9
* CARD9 --- BCL10
* CBLB -| 134525465 [CLEC7A]; SYK (ubiquitination)
* PRKCD -> MAPK1
* PRKCD -> CARD9 (phosphorylation)
* MAPK1 -> Hydrogen peroxide/Hydroxyl radical (indirect effect)
* the complex of CARD9 + BCL10 -> the complex of IKBKG + CHUK/IKBKB; MAPK12 group (MAPK12, MAPK11, MAPK13, MAPK14); MAPK10/MAPK8/MAPK9; MAPK1
* MAPK1 -> JUN (phosphorylation)
* MAPK10/MAPK8/MAPK9 -> JUN (phosphorylation)
* MAPK12 group -> JUN (phosphorylation)
* the complex of IKBKG + CHUK/IKBKB phosphorylates NFKBIA
* NFKBIA -+- the complex of NFKB1 + RELA
* the complex of CARD9 + BCL10 -> CASP8; the complex of IKBKG + CHUK/IKBKB; MAPK12 group; MAPK10/MAPK8/MAPK9; MAPK1
* CASP8 --- 134509462 [PYCARD]
* the complex of IKBKG + CHUK/IKBKB phosphorylates NFKBIA
* NFKBIA -+- the complex of NFKB1 + RELA
* IKBKG --- CHUK/IKBKB
* JUN => IL12A/IL12B/134515835 [IL12B]
* the complex of NFKB1 + RELA => 134526614 [IL1B]; IL6; IL12A/IL12B/134515835 [IL12B]; IL10; IL23A
* L-Fucose -> 134507948 [CLEC4L_M]
* LSP1 --- IKBKE; CYLD/134512294 [CYLD]
* IKBKE -> STAT1 (phosphorylation)
* IKBKE -| CYLD/134512294 [CYLD] (phosphorylation)
* MAPKAPK2 -> LSP1 (phosphorylation)
* the complex of NFKB1 + RELA => IL6; IL10; IL12A/IL12B/134515835 [IL12B]
* 134514575 [IRF9] --- STAT1
* STAT1 --- STAT2
* the complex of NFKB1 + RELA => IL6; IL23A; 134526614 [IL1B]
* the complex of STAT2 + STAT1 + 134514575 [IRF9] => IL17D
* Mycobacterial trehalose dimycolate -> 134509422 [CLEC4D]
* 134509422 [CLEC4D] --- FCER1G
* the complex of CARD9 + BCL10 -> the complex of IKBKG + CHUK/IKBKB
* the complex of CARD9 + BCL10 -> PIK3CB group (PIK3CB, PIK3CA, PIK3CD, PIK3R1, PIK3R3, PIK3R2) (indirect effect)
* PIK3CB group -> AKT2/AKT3/AKT1 (indirect effect)
* AKT2/AKT3/AKT1 -> MDM2 (phosphorylation)
* the complex of IKBKG + CHUK/IKBKB phosphorylates NFKBIA
* NFKBIA -+- the complex of NFKB1 + RELA
* MDM2 --- IRF1
* NFKB1 => IL10
* NFKB1 =| IL6; IL12A/IL12B/134515835 [IL12B]; IL23A
* the complex of MDM2 + IRF1 =| IL12A/IL12B/134515835 [IL12B]
* Rhodocytin -> 134510102 [CLEC1B]
* 134510102 [CLEC1B] --- SYK
* FCER1G --- 134509422 [CLEC4D]
* the complex of CARD9 + BCL10 -> the complex of IKBKG + CHUK/IKBKB
* NFKB1 --- RELA
* the complex of NFKB1 + RELA => IL6; IL23A; IL12A/IL12B/134515835 [IL12B]; 134526614 [IL1B]
* NFATC1/NFATC2/NFATC3 => IL17D

## Genes
* PIK3CB (134517495): phosphatidylinositol-4,5-bisphosphate 3-kinase catalytic subunit alpha/beta/delta [K00922; EC 2.7.1.153]
* PIK3CA (134517747): phosphatidylinositol-4,5-bisphosphate 3-kinase catalytic subunit alpha/beta/delta [K00922; EC 2.7.1.153]
* PIK3CD (134524147): phosphatidylinositol-4,5-bisphosphate 3-kinase catalytic subunit alpha/beta/delta [K00922; EC 2.7.1.153]
* 134518779: caspase 1 [K01370; EC 3.4.22.36]
* CALM3 (134507693): calmodulin [K02183]
* 134511103: calmodulin [K02183]
* CALM2 (134512847): calmodulin [K02183]
* CALM1 (134514243): calmodulin [K02183]
* CALML4 (134520767): calmodulin [K02183]
* NFKB1 (134516316): nuclear factor NF-kappa-B p105 subunit [K02580]
* PIK3R1 (134508201): phosphoinositide-3-kinase regulatory subunit alpha/beta/delta [K02649]
* PIK3R3 (134519972): phosphoinositide-3-kinase regulatory subunit alpha/beta/delta [K02649]
* PIK3R2 (134526425): phosphoinositide-3-kinase regulatory subunit alpha/beta/delta [K02649]
* HRAS (134514737): GTPase HRas [K02833]
* PPP3CA (134516012): serine/threonine-protein phosphatase 2B catalytic subunit [K04348; EC 3.1.3.16]
* PPP3CB (134517428): serine/threonine-protein phosphatase 2B catalytic subunit [K04348; EC 3.1.3.16]
* PPP3CC (134526538): serine/threonine-protein phosphatase 2B catalytic subunit [K04348; EC 3.1.3.16]
* RAF1 (134521677): RAF proto-oncogene serine/threonine-protein kinase [K04366; EC 2.7.11.1]
* MAPK1 (134522686): mitogen-activated protein kinase 1/3 [K04371; EC 2.7.11.24]
* CASP8 (134518269): caspase 8 [K04398; EC 3.4.22.61]
* PAK1 (134511907): p21-activated kinase 1 [K04409; EC 2.7.11.1]
* MAPK10 (134515779): mitogen-activated protein kinase 8/9/10 (c-Jun N-terminal kinase) [K04440; EC 2.7.11.24]
* MAPK8 (134518029): mitogen-activated protein kinase 8/9/10 (c-Jun N-terminal kinase) [K04440; EC 2.7.11.24]
* MAPK9 (134521804): mitogen-activated protein kinase 8/9/10 (c-Jun N-terminal kinase) [K04440; EC 2.7.11.24]
* MAPK12 (134510256): p38 MAP kinase [K04441; EC 2.7.11.24]
* MAPK11 (134510257): p38 MAP kinase [K04441; EC 2.7.11.24]
* MAPK13 (134525691): p38 MAP kinase [K04441; EC 2.7.11.24]
* MAPK14 (134525693): p38 MAP kinase [K04441; EC 2.7.11.24]
* MAPKAPK2 (134525496): mitogen-activated protein kinase-activated protein kinase 2 [K04443; EC 2.7.11.1]
* NFATC1 (134511574): nuclear factor of activated T-cells, cytoplasmic 1 [K04446]
* JUN (134520048): transcription factor AP-1 [K04448]
* AKT2 (134509474): RAC serine/threonine-protein kinase [K04456; EC 2.7.11.1]
* AKT3 (134512983): RAC serine/threonine-protein kinase [K04456; EC 2.7.11.1]
* AKT1 (134514924): RAC serine/threonine-protein kinase [K04456; EC 2.7.11.1]
* MAP3K14 (134524454): mitogen-activated protein kinase kinase kinase 14 [K04466; EC 2.7.11.25]
* CHUK (134517204): inhibitor of nuclear factor kappa-B kinase subunit alpha [K04467; EC 2.7.11.10]
* NFKB2 (134517251): nuclear factor of kappa light polypeptide gene enhancer in B-cells 2 [K04469]
* RHOA (134521709): Ras homolog gene family, member A [K04513]
* 134526614: interleukin 1 beta [K04519]
* 134514575: interferon regulatory factor 9 [K04693]
* NFKBIA (134515080): NF-kappa-B inhibitor alpha [K04734]
* RELA (134508086): transcription factor p65 [K04735]
* ITPR1 (134521711): inositol 1,4,5-triphosphate receptor type 1 [K04958]
* ITPR2 (134525955): inositol 1,4,5-triphosphate receptor type 2 [K04959]
* IL6 (134510572): interleukin 6 [K05405]
* IL12A (134517882): interleukin 12A [K05406]
* 134515835: interleukin 12B [K05425]
* IL12B (134522167): interleukin 12B [K05425]
* IL23A (134526764): interleukin 23 subunit alpha [K05426]
* IL10 (134525569): interleukin 10 [K05443]
* IL17D (134513866): interleukin 17D [K05492]
* SRC (134522349): tyrosine-protein kinase Src [K05704; EC 2.7.10.2]
* SYK (134508838): spleen tyrosine kinase [K05855; EC 2.7.10.2]
* PLCG2 (134515581): phosphatidylinositol phospholipase C, gamma-2 [K05859; EC 3.1.4.11]
* PRKCD (134521495): novel protein kinase C delta type [K06068; EC 2.7.11.13]
* PPP3R1 (134512741): serine/threonine-protein phosphatase 2B regulatory subunit [K06268]
* 134507948: hepatic lectin-like [K06563]
* MDM2 (134510104): (RefSeq) E3 ubiquitin-protein ligase Mdm2 isoform X1 [K06643; EC 2.3.2.27]
* IKBKB (134526705): inhibitor of nuclear factor kappa-B kinase subunit beta [K07209; EC 2.7.11.10]
* IKBKG (134509819): inhibitor of nuclear factor kappa-B kinase subunit gamma [K07210]
* IKBKE (134525655): inhibitor of nuclear factor kappa-B kinase subunit epsilon [K07211; EC 2.7.11.10]
* PTPN11 (134522704): tyrosine-protein phosphatase non-receptor type 11 [K07293; EC 3.1.3.48]
* 134524205: tyrosine-protein phosphatase non-receptor type 11 [K07293; EC 3.1.3.48]
* BCL10 (134519256): B-cell CLL/lymphoma 10 [K07368]
* ARHGEF12 (134524845): Rho guanine nucleotide exchange factor 12 [K07532]
* KRAS (134526045): GTPase KRas [K07827]
* NRAS (134525682): GTPase NRas [K07828]
* RRAS2 (134514698): Ras-related protein R-Ras2 [K07830]
* MRAS (134518316): Ras-related protein M-Ras [K07831]
* FCER1G (134525938): high affinity immunoglobulin epsilon receptor subunit gamma [K07983]
* 134512294: ubiquitin carboxyl-terminal hydrolase CYLD-like isoform X1 [K08601; EC 3.4.19.12]
* CYLD (134515419): (RefSeq) ubiquitin carboxyl-terminal hydrolase CYLD isoform X1 [K08601; EC 3.4.19.12]
* PLK3 (134520067): polo-like kinase 3 [K08862; EC 2.7.11.21]
* IRF1 (134521861): interferon regulatory factor 1 [K09444]
* 134509422: C-type lectin domain family 6 member A-like [K10058]
* 134510102: C-type lectin domain family 1 member B [K10070]
* 134525465: C-type lectin domain family 7 member A-like isoform X1 [K10074]
* STAT1 (134518117): signal transducer and activator of transcription 1 [K11220]
* STAT2 (134526786): signal transducer and activator of transcription 2 [K11221]
* PTGS2 (134519910): prostaglandin-endoperoxide synthase 2 [K11987; EC 1.14.99.1]
* EGR2 (134517969): early growth response protein 2 [K12496]
* EGR3 (134526682): early growth response protein 3 [K12497]
* CARD9 (134523754): caspase recruitment domain-containing protein 9 [K12794]
* 134509462: apoptosis-associated speck-like protein containing a CARD [K12799]
* LSP1 (134514780): lymphocyte-specific protein 1 [K14957]
* KSR1 (134518989): kinase suppressor of Ras 1 [K14958]
* NFATC2 (134522521): nuclear factor of activated T-cells, cytoplasmic 2 [K17332]
* NFATC3 (134515385): nuclear factor of activated T-cells, cytoplasmic 3 [K17333]
* CBLB (134522216): (RefSeq) E3 ubiquitin-protein ligase CBL-B isoform X1 [K22517; EC 2.3.2.27]
